# Mismatch repair - Campylobacter molothri
KEGG pathway cmol03430
Organism: Campylobacter molothri (Prokaryotes > Bacteria > Campylobacterota > Campylobacter)
Genes are placed on KEGG's reference pathway by orthology. The organism may not use every step.
Only part of this genome's gene assignments is listed here.
Class: Genetic Information Processing > Replication and repair

[Genes]
* ligA (CMOL_0284): DNA ligase (NAD+) [K01972; EC 6.5.1.2]
* dnaE (CMOL_0469): DNA polymerase III subunit alpha [K02337; EC 2.7.7.7]
* dnaN (CMOL_0002): DNA polymerase III subunit beta [K02338; EC 2.7.7.7]
* holA (CMOL_0390): DNA polymerase III subunit delta [K02340; EC 2.7.7.7]
* holB (CMOL_0282): DNA polymerase III subunit delta' [K02341; EC 2.7.7.7]
* dnaQ (CMOL_0229): DNA polymerase III subunit epsilon [K02342; EC 2.7.7.7]
* dnaX (CMOL_0867): DNA polymerase III subunit gamma/tau [K02343; EC 2.7.7.7]
* ssb (CMOL_0776): single-strand DNA-binding protein [K03111]
* xseA (CMOL_0103): exodeoxyribonuclease VII large subunit [K03601; EC 3.1.11.6]
* xseB (CMOL_0763): exodeoxyribonuclease VII small subunit [K03602; EC 3.1.11.6]
* rep (CMOL_0681): ATP-dependent DNA helicase UvrD/PcrA/SRS2 [K03657; EC 5.6.2.4]
* CMOL_0805: ATP-dependent DNA helicase UvrD/PcrA/SRS2 [K03657; EC 5.6.2.4]
* mutS2 (CMOL_0759): DNA mismatch repair protein MutS2 [K07456]
* recJ (CMOL_1330): single-stranded-DNA-specific exonuclease [K07462; EC 3.1.-.-]
